A KEGG organism pathway
Organism: Companilactobacillus farciminis (Prokaryotes > Bacteria > Bacilli > Companilactobacillus)
Projected from a reference pathway through KEGG orthologs, so not all of it need apply to this organism.

Reaction sequence 1 (genes listed for only part of it):
1. L-Aspartate => 4-Phospho-L-aspartate. ATP + L-Aspartate <=> ADP + 4-Phospho-L-aspartate (R00480, EC 2.7.2.4). Catalysed by aspartate kinase: LF20184_09985, LF20184_04375.
2. 4-Phospho-L-aspartate => L-Aspartate 4-semialdehyde. L-Aspartate 4-semialdehyde + Orthophosphate + NADP+ <=> 4-Phospho-L-aspartate + NADPH + H+ (R02291, EC 1.2.1.11). Catalysed by aspartate-semialdehyde dehydrogenase: LF20184_04410.
3. L-Aspartate 4-semialdehyde => (2S,4S)-4-Hydroxy-2,3,4,5-tetrahydrodipicolinate. L-Aspartate 4-semialdehyde + Pyruvate <=> (2S,4S)-4-Hydroxy-2,3,4,5-tetrahydrodipicolinate + H2O (R10147, EC 4.3.3.7). Catalysed by 4-hydroxy-tetrahydrodipicolinate synthase: LF20184_04395.
4. (2S,4S)-4-Hydroxy-2,3,4,5-tetrahydrodipicolinate => 2,3,4,5-Tetrahydrodipicolinate. 2,3,4,5-Tetrahydrodipicolinate + NAD+ + H2O <=> (2S,4S)-4-Hydroxy-2,3,4,5-tetrahydrodipicolinate + NADH + H+ (R04198, EC 1.17.1.8). Catalysed by 4-hydroxy-tetrahydrodipicolinate reductase: LF20184_04400. Alternatively: 2,3,4,5-Tetrahydrodipicolinate + NADP+ + H2O <=> (2S,4S)-4-Hydroxy-2,3,4,5-tetrahydrodipicolinate + NADPH + H+ (R04199, EC 1.17.1.8). Catalysed by 4-hydroxy-tetrahydrodipicolinate reductase: LF20184_04400.
5. 2,3,4,5-Tetrahydrodipicolinate => N-Acetyl-L-2-amino-6-oxopimelate. Reaction R04364. No gene is listed for this step.
6. N-Acetyl-L-2-amino-6-oxopimelate => N6-Acetyl-LL-2,6-diaminoheptanedioate. N6-Acetyl-LL-2,6-diaminoheptanedioate + 2-Oxoglutarate <=> N-Acetyl-L-2-amino-6-oxopimelate + L-Glutamate (R04467, EC 2.6.1.-). Catalysed by aminotransferase: LF20184_04405, LF20184_02775.
7. N6-Acetyl-LL-2,6-diaminoheptanedioate <=> LL-2,6-Diaminoheptanedioate. N6-Acetyl-LL-2,6-diaminoheptanedioate + H2O <=> Acetate + LL-2,6-Diaminoheptanedioate (R02733, EC 3.5.1.47). Catalysed by N-acetyldiaminopimelate deacetylase: LF20184_04390.
8. LL-2,6-Diaminoheptanedioate <=> meso-2,6-Diaminoheptanedioate (R02735, EC 5.1.1.7). Catalysed by diaminopimelate epimerase: LF20184_04370.
9. meso-2,6-Diaminoheptanedioate => L-Lysine. meso-2,6-Diaminoheptanedioate <=> L-Lysine + CO2 (R00451, EC 4.1.1.20). Catalysed by diaminopimelate decarboxylase: LF20184_04380.

Reaction sequence 2 (genes listed for only part of it):
1. L-Aspartate => 4-Phospho-L-aspartate. Reaction R00480 (LF20184_09985, LF20184_04375), as in step 1 of reaction sequence 1.
2. 4-Phospho-L-aspartate => L-Aspartate 4-semialdehyde. Reaction R02291 (LF20184_04410), as in step 2 of reaction sequence 1.
3. L-Aspartate 4-semialdehyde => (2S,4S)-4-Hydroxy-2,3,4,5-tetrahydrodipicolinate. Reaction R10147 (LF20184_04395), as in step 3 of reaction sequence 1.
4. (2S,4S)-4-Hydroxy-2,3,4,5-tetrahydrodipicolinate => 2,3,4,5-Tetrahydrodipicolinate. Reaction R04198 (LF20184_04400), as in step 4 of reaction sequence 1. Alternatively: Reaction R04199 (LF20184_04400), as in step 4 of reaction sequence 1.
5. 2,3,4,5-Tetrahydrodipicolinate => N-Succinyl-2-L-amino-6-oxoheptanedioate. Reaction R04365. No gene is listed for this step.
6. N-Succinyl-2-L-amino-6-oxoheptanedioate <=> N-Succinyl-LL-2,6-diaminoheptanedioate. N-Succinyl-LL-2,6-diaminoheptanedioate + 2-Oxoglutarate <=> N-Succinyl-2-L-amino-6-oxoheptanedioate + L-Glutamate (R04475, EC 2.6.1.17). Catalysed by acetylornithine/N-succinyldiaminopimelate aminotransferase: argD (LF20184_11660).
7. N-Succinyl-LL-2,6-diaminoheptanedioate => LL-2,6-Diaminoheptanedioate. N-Succinyl-LL-2,6-diaminoheptanedioate + H2O <=> Succinate + LL-2,6-Diaminoheptanedioate (R02734, EC 3.5.1.18). Catalysed by succinyl-diaminopimelate desuccinylase: LF20184_06365, LF20184_07575.
8. LL-2,6-Diaminoheptanedioate <=> meso-2,6-Diaminoheptanedioate. Reaction R02735 (LF20184_04370), as in step 8 of reaction sequence 1.
9. meso-2,6-Diaminoheptanedioate => L-Lysine. Reaction R00451 (LF20184_04380), as in step 9 of reaction sequence 1.

Further reactions:
- meso-2,6-Diaminoheptanedioate => UDP-N-acetylmuramoyl-L-alanyl-gamma-D-glutamyl-meso-2,6-diaminopimelate. ATP + UDP-N-acetylmuramoyl-L-alanyl-D-glutamate + meso-2,6-Diaminoheptanedioate <=> ADP + Orthophosphate + UDP-N-acetylmuramoyl-L-alanyl-gamma-D-glutamyl-meso-2,6-diaminopimelate (R02788, EC 6.3.2.13). Catalysed by UDP-N-acetylmuramoyl-L-alanyl-D-glutamate--2,6-diaminopimelate ligase: LF20184_12280.
- UDP-N-acetylmuramoyl-L-alanyl-gamma-D-glutamyl-meso-2,6-diaminopimelate => UDP-N-acetylmuramoyl-L-alanyl-D-glutamyl-6-carboxy-L-lysyl-D-alanyl-D-alanine. ATP + UDP-N-acetylmuramoyl-L-alanyl-gamma-D-glutamyl-meso-2,6-diaminopimelate + D-Alanyl-D-alanine <=> ADP + Orthophosphate + UDP-N-acetylmuramoyl-L-alanyl-D-glutamyl-6-carboxy-L-lysyl-D-alanyl-D-alanine (R04617, EC 6.3.2.10). Catalysed by UDP-N-acetylmuramoyl-tripeptide--D-alanyl-D-alanine ligase: LF20184_10480.
- L-Homoserine <=> L-Aspartate 4-semialdehyde. L-Homoserine + NAD+ <=> L-Aspartate 4-semialdehyde + NADH + H+ (R01773, EC 1.1.1.3). Catalysed by homoserine dehydrogenase: LF20184_09990.
- L-Homoserine <=> L-Aspartate 4-semialdehyde. L-Homoserine + NADP+ <=> L-Aspartate 4-semialdehyde + NADPH + H+ (R01775, EC 1.1.1.3). Catalysed by homoserine dehydrogenase: LF20184_09990.

Compounds on the reference map, across all species:
Acetyl-CoA; 2-Oxoglutarate; L-Lysine; L-Aspartate; L-Homoserine; 2-Oxoadipate; L-Aspartate 4-semialdehyde; N6-(L-1,3-Dicarboxypropyl)-L-lysine; LL-2,6-Diaminoheptanedioate; meso-2,6-Diaminoheptanedioate; L-2-Aminoadipate; (R)-2-Hydroxybutane-1,2,4-tricarboxylate; 4-Phospho-L-aspartate; L-2-Amino-6-oxoheptanedioate; 2,3,4,5-Tetrahydrodipicolinate; (Z)-But-1-ene-1,2,4-tricarboxylate; L-2-Aminoadipate 6-semialdehyde; N6-Acetyl-LL-2,6-diaminoheptanedioate; N-Succinyl-LL-2,6-diaminoheptanedioate; N-Succinyl-2-L-amino-6-oxoheptanedioate; UDP-N-acetylmuramoyl-L-alanyl-gamma-D-glutamyl-meso-2,6-diaminopimelate; UDP-N-acetylmuramoyl-L-alanyl-D-glutamyl-6-carboxy-L-lysyl-D-alanyl-D-alanine; alpha-Aminoadipoyl-S-acyl enzyme; N-Acetyl-L-2-amino-6-oxopimelate; L-2-Aminoadipate adenylate; Homoisocitrate; L-Pyrrolysine; LysW-gamma-L-alpha-aminoadipate; LysW-gamma-L-alpha-aminoadipyl 6-phosphate; LysW-gamma-L-alpha-aminoadipate 6-semialdehyde; LysW-gamma-L-lysine; (2S,4S)-4-Hydroxy-2,3,4,5-tetrahydrodipicolinate; (2R,3R)-3-Methylornithine; (2R,3R)-3-Methylornithinyl-N6-lysine; (2R,3R)-3-Methylglutamyl-5-semialdehyde-N6-lysine

Name of this pathway: Lysine biosynthesis - Companilactobacillus farciminis
KEGG pathway lfm00300
Class: Metabolism > Amino acid metabolism

Related pathways:
- Glycolysis / Gluconeogenesis; Citrate cycle (TCA cycle); Alanine, aspartate and glutamate metabolism; Glycine, serine and threonine metabolism; Lysine degradation; Peptidoglycan biosynthesis; Pyruvate metabolism
